# Halomonas sediminis ABH-577

Carbohydrate-active enzymes of this genome, by CAZy family (locus or protein name [GenBank protein]).
Taxonomy ID: 470784
Lineage: cellular organisms; Bacteria; Pseudomonadati; Pseudomonadota; Gammaproteobacteria; Oceanospirillales; Halomonadaceae; Halomonas
Glycoside Hydrolases (GH) in 20 proteins; GlycosylTransferases (GT) in 32 proteins; Carbohydrate Esterases (CE) in 2 proteins; Carbohydrate-Binding Modules (CBM) in 9 proteins

GH3 (1): LG290_06840 (NagZ) [XKH61436.1]
GH13 (4): LG290_11790 [XKH59358.1]; LG290_13340 (TreY) [XKH59642.1]; LG290_13360 (TreS) [XKH59646.1]; LG290_13355 [XKH59645.1]
GH23 (3): LG290_05535 [XKH61205.1]; LG290_13930 (MltF) [XKH59743.1]; LG290_11580 (MltF) [XKH59321.1]
GH23+CBM50 (1): LG290_07650 [XKH61575.1]
GH65 (2): LG290_10025 [XKH59042.1]; LG290_10430 [XKH59116.1]
GH73 (1): LG290_00445 (FlgJ) [XKH60288.1]
GH77 (1): LG290_13335 (MalQ) [XKH59641.1]
GH103 (2): LG290_09550 (MltB) [XKH61787.1]; LG290_12180 [XKH59434.1]
GH186 (1): LG290_03925 [XKH60928.1]
GHnc (1): LG290_01220 [XKH60435.1]
GT2 (11): LG290_09020 (fragment) [XKH58859.1]; LG290_09025 [XKH58860.1]; LG290_12595 [XKH59510.1]; LG290_12585 [XKH59508.1]; LG290_12575 [XKH59506.1]; LG290_12035 [XKH59406.1]; LG290_03920 (MdoH) [XKH60927.1]; LG290_12570 [XKH59505.1]; LG290_02495 [XKH60670.1]; LG290_00055 [XKH60220.1]; LG290_12045 [XKH59408.1]
GT4 (6): LG290_09000 [XKH58855.1]; LG290_12400 [XKH59472.1]; LG290_12600 [XKH59511.1]; LG290_03885 [XKH60922.1]; LG290_00060 [XKH61865.1]; LG290_08980 [XKH58851.1]
GT5 (1): LG290_13325 (GlgA) [XKH59639.1]
GT9 (2): LG290_00045 (WaaF) [XKH60218.1]; LG290_00080 [XKH60224.1]
GT19 (1): LG290_02355 (LpxB) [XKH60643.1]
GT28 (1): LG290_05840 (MurG) [XKH61258.1]
GT30 (1): LG290_00090 (WaaA) [XKH60226.1]
GT51 (2): LG290_03205 [XKH60801.1]; LG290_13080 (MtgA) [XKH59596.1]
GT81 (1): LG290_11835 [XKH59366.1]
GT119 (2): LG290_09555 (RodA) [XKH58954.1]; LG290_05835 (FtsW) [XKH61257.1]
GT121 (2): LG290_12690 (fragment) [XKH59528.1]; LG290_11870 [XKH59373.1]
GT122 (1): LG290_08990 [XKH58853.1]
GTnc (1): LG290_01140 (fragment) [XKH60420.1]
CE4 (1): LG290_15015 (PuuE) [XKH59939.1]
CE11 (1): LG290_05870 (LpxC) [XKH61262.1]
CBM48+GH13 (3): LG290_13365 (GlgB) [XKH59647.1]; LG290_13330 (TreZ) [XKH59640.1]; LG290_13350 (GlgX) [XKH59644.1]
CBM50 (4): LG290_09090 [XKH58872.1]; LG290_05455 [XKH61739.1]; LG290_13205 [XKH59619.1]; LG290_02715 [XKH61706.1]
CBM50+CBM50 (1): LG290_07040 [XKH61467.1]